One subsystem of 283686.18 (emmamglass/ProbioticsAndWomensHealth), a genome-scale metabolic model of Kosakonia radicincitans: 38 reactions.
The model file names no subsystems; reactions are grouped by the subsystem or pathway that their identifiers have in BiGG, VMH, KEGG or MetaCyc, so a group may be only a fragment of its pathway.

1. Vitamin B6 Transport (Plasma Membrane)
   Pyridoxol [extracellular] <=> Pyridoxol [cytosol]

2. Light_rxn_2
   3 Phosphate [extracellular] + 14 H+ [extracellular] + 3 ADP [cytosol] <=> 3 H2O [cytosol] + 3 ATP [cytosol] + 11 H+ [cytosol]

3. Cotransport of L-leucine and H+
   2 L-Leucine [extracellular] + 2 H+ [extracellular] <=> 2 H+ [cytosol] + 2 L-Leucine [cytosol]

4. choline transport via ABC system (periplasm)
   H2O [extracellular] + Choline [extracellular] + ATP [cytosol] => ADP [cytosol] + Phosphate [cytosol] + H+ [cytosol] + Choline [cytosol]

5. choline transport via proton symport (periplasm)
   H+ [extracellular] + Choline [extracellular] <=> H+ [cytosol] + Choline [cytosol]

6. Trans-Rxnbwi-115637.Ce.Maizeexp.Trp_Trp, EC 2.A.3.1.-
   L-Tryptophan [extracellular] + H+ [extracellular] <=> L-Tryptophan [cytosol] + H+ [cytosol]

7. manganese transport in via permease (no H+)
   Mn2+ [extracellular] <=> Mn2+ [cytosol]

8. Cotransport of L-methionine and H+
   2 L-Methionine [extracellular] + 2 H+ [extracellular] <=> 2 L-Methionine [cytosol] + 2 H+ [cytosol]

9. Folate Transport (Plasma Membrane)
   Folate [extracellular] <=> Folate [cytosol]

10. Cotransport of L-phenylalanine and H+
   2 L-Phenylalanine [extracellular] + 2 H+ [extracellular] <=> 2 L-Phenylalanine [cytosol] + 2 H+ [cytosol]

11. TRANS-RXN0-240.cp
   BIOT [extracellular] <=> BIOT [cytosol]

12. Pantothenate transport via diffusion (extracellular to periplasm)
   PAN [extracellular] <=> PAN [cytosol]

13. Chloride/Proton Antiport
   2 Cl- [extracellular] + H+ [extracellular] <=> H+ [cytosol] + 2 Cl- [cytosol]

14. Thiamine transport via diffusion (extracellular to periplasm)
   Thiamin [extracellular] <=> Thiamin [cytosol]

15. adenosine transport via diffusion (extracellular to periplasm)
   Adenosine [extracellular] <=> Adenosine [cytosol]

16. magnesium transport in/out via permease (no H+), EC 1.A.35.-.-
   Mg [extracellular] <=> Mg [cytosol]

17. Light_rxn_1
   2 NADPH [cytosol] + O2 [cytosol] + 14 H+ [cytosol] => 2 H2O [extracellular] + 2 NADP [cytosol] + 12 H+ [extracellular]

18. cobalt (Co+2) transport out via proton antiport (periplasm)
   Co2+ [extracellular] + H+ [extracellular] <=> H+ [cytosol] + Co2+ [cytosol]

19. Riboflavin Transport In Via Proton Symport
   H+ [extracellular] + Riboflavin [extracellular] <=> H+ [cytosol] + Riboflavin [cytosol]

20. sulfate transport via sodium symport
   Sulfate [extracellular] + 2 Na+ [extracellular] <=> 2 Na+ [cytosol] + Sulfate [cytosol]

21. calcium (Ca+2) transport via diffusion (extracellular to periplasm)
   Ca2+ [extracellular] <=> Ca2+ [cytosol]

22. L-tyrosine transport via diffusion (extracellular to periplasm)
   L-Tyrosine [extracellular] <=> L-Tyrosine [cytosol]

23. L-Lysine Transport Out Via Proton Antiport Reversible
   L-Lysine [extracellular] + H+ [extracellular] <=> L-Lysine [cytosol] + H+ [cytosol]

24. aspartate-glutamate peroxisomal shuttle
   L-Glutamate [extracellular] + L-Aspartate [extracellular] <=> L-Glutamate [cytosol] + L-Aspartate [cytosol]

25. L-Valine Transport In Via Sodium Symport
   L-Valine [extracellular] + Na+ [extracellular] <=> L-Valine [cytosol] + Na+ [cytosol]

26. L-threonine  via sodium symport (periplasm)
   L-Threonine [extracellular] + Na+ [extracellular] <=> L-Threonine [cytosol] + Na+ [cytosol]

27. Asparagine/Na+ symporter
   L-Asparagine [extracellular] + Na+ [extracellular] <=> L-Asparagine [cytosol] + Na+ [cytosol]

28. Cotransport of L-alanine and H+
   2 L-Alanine [extracellular] + 2 H+ [extracellular] <=> 2 L-Alanine [cytosol] + 2 H+ [cytosol]

29. L-Isoleucine Transport In Via Sodium Symport
   L-Isoleucine [extracellular] + Na+ [extracellular] <=> L-Isoleucine [cytosol] + Na+ [cytosol]

30. Na+/Proline-L Symporter
   L-Proline [extracellular] + Na+ [extracellular] <=> L-Proline [cytosol] + Na+ [cytosol]

31. Cotransport of L-glycine and H+
   2 Glycine [extracellular] + 2 H+ [extracellular] <=> 2 Glycine [cytosol] + 2 H+ [cytosol]

32. Cotransport of L-serine and H+
   2 L-Serine [extracellular] + 2 H+ [extracellular] <=> 2 L-Serine [cytosol] + 2 H+ [cytosol]

33. NADH dehydrogenase (ubiquinone-8 & 3.5 protons)
   10 Ubiquinone-8 [extracellular] + 10 NADH [cytosol] + 45 H+ [extracellular] <=> 10 Ubiquinol-8 [cytosol] + 10 NAD [cytosol] + 35 H+ [cytosol]

34. Cotransport of L-cysteine and H+
   2 H+ [extracellular] + 2 L-Cysteine [extracellular] <=> 2 H+ [cytosol] + 2 L-Cysteine [cytosol]

35. Glucose dehydrogenase (ubiquinone-8 as acceptor)
   H2O [extracellular] + D-Glucose [extracellular] + Ubiquinone-8 [extracellular] => H+ [cytosol] + GLCN [cytosol] + Ubiquinol-8 [cytosol]

36. sodium independent glutamine/arginine exchange
   L-Arginine [extracellular] + L-Glutamine [extracellular] <=> L-Arginine [cytosol] + L-Glutamine [cytosol]

37. Cotransport of L-histidine and H+
   2 H+ [extracellular] + 2 L-Histidine [extracellular] <=> 2 H+ [cytosol] + 2 L-Histidine [cytosol]

38. Phosphate Transport In/Out Via Three Na+ Symporter, EC 2.A.58.-.-
   Phosphate [extracellular] + 3 Na+ [extracellular] <=> Phosphate [cytosol] + 3 Na+ [cytosol]

Subsystem: Transport